Organism: Marilutibacter spongiae. Proteins placed by automatic annotation (unreviewed entries).

Member: dTDP-4-dehydrorhamnose 3,5-epimerase (EC 5.1.3.13). Genes: rfbC (H4F98_06915, A0A7W3TL18)
  dTDP-4-dehydro-6-deoxy-alpha-D-glucose = dTDP-4-dehydro-beta-L-rhamnose [RHEA:16969]
Member: dTDP-4-dehydrorhamnose reductase (EC 1.1.1.133). Genes: rfbD (H4F98_06920, A0A7W3TLC4)
  dTDP-beta-L-rhamnose + NADP(+) = dTDP-4-dehydro-beta-L-rhamnose + NADPH + H(+) [RHEA:21796]

Pathway: dTDP-L-rhamnose biosynthesis (carbohydrate biosynthesis) in Marilutibacter spongiae.
